EMBL GEMs Kocuria flava HO 9041: Butanoate metabolism
Organism: Kocuria flava HO 9041
4 reactions and 3 genes.
The model file names no subsystems; reactions are grouped by the subsystem or pathway that their identifiers have in BiGG, VMH, KEGG or MetaCyc, so a group may be only a fragment of its pathway.

- NAD+ + R R 2 3 Butanediol ⇌ H+ + NADH + R Acetoin in the cytosol. R R  butanediol dehydrogenase (EC 1.1.1.4), encoded by WP_058858323.1.
- NAD+ + R Acetoin → H+ + NADH + Diacetyl in the cytosol. Acetoin dehydrogenase (EC 1.1.1.303), encoded by WP_058857809.1.
- NADP+ + R Acetoin → H+ + NADPH + Diacetyl in the cytosol. Acetoin dehydrogenase, encoded by WP_058857809.1.
- CO2 + H2O ⇌ H+ + Bicarbonate in the cytosol. HCO3 equilibration reaction (EC 4.2.1.1), encoded by WP_083529303.1 (can also be spontaneous).